One subsystem of AGORA2 Afipia birgiae 34632, a genome-scale metabolic model of Afipia birgiae 34632, version 2.01: 129 reactions and 77 genes (part 1 of 2).

reaction | equation | compartment | EC | gene rule | PMID
3-oxoacyl-[acyl-carrier-protein] synthase (n-C12:1) | cis-dec-3-enoyl-[acyl-carrier protein] (n-C10:1) + H+ + Malonyl-[acyl-carrier protein] -> 3-oxo-cis-dodec-5-enoyl-[acyl-carrier protein] + acyl carrier protein + CO2 | cytosol | 2.3.1.41 | - | -
acyl-[acyl-carrier-protein] synthetase  (n-C12:0) | acyl carrier protein + ATP + laurate -> AMP + Dodecanoyl-ACP (n-C12:0ACP) + Diphosphate | cytosol | 6.2.1.20 | - | -
3-oxoacyl-[acyl-carrier-protein] synthase (n-C14:0) | Dodecanoyl-ACP (n-C12:0ACP) + H+ + Malonyl-[acyl-carrier protein] -> 3-Oxotetradecanoyl-[acyl-carrier protein] + acyl carrier protein + CO2 | cytosol | 2.3.1.41 | ((g.25402.CDS.2520 or g.25402.CDS.2705 or g.25402.CDS.2297) and g.25402.CDS.1926) or g.25402.CDS.4349 or g.25402.CDS.2762 | -
3-oxoacyl-[acyl-carrier-protein] reductase (n-C14:0) | 3-Oxotetradecanoyl-[acyl-carrier protein] + H+ + NADPH <-> (R)-3-Hydroxytetradecanoyl-[acyl-carrier protein] + NADP+ | cytosol | 1.1.1.100 | g.25402.CDS.3675 or g.25402.CDS.2506 or g.25402.CDS.3808 or g.25402.CDS.2622 or g.25402.CDS.1725 or g.25402.CDS.41 or g.25402.CDS.4190 or g.25402.CDS.298 or g.25402.CDS.308 or g.25402.CDS.1571 or g.25402.CDS.1822 or g.25402.CDS.2621 or g.25402.CDS.1027 or g.25402.CDS.4227 or g.25402.CDS.3703 | -
3-oxoacyl-[acyl-carrier-protein] synthase (n-C16:1) | H+ + Malonyl-[acyl-carrier protein] + cis-tetradec-7-enoyl-[acyl-carrier protein] (n-C14:1) -> 3-oxo-cis-palm-9-eoyl-[acyl-carrier protein] + acyl carrier protein + CO2 | cytosol | 2.3.1.41 | - | -
3-oxoacyl-[acyl-carrier-protein] synthase (n-C18:1) | H+ + cis-hexadec-9-enoyl-[acyl-carrier protein] (n-C16:1) + Malonyl-[acyl-carrier protein] -> 3-oxo-cis-vacc-11-enoyl-[acyl-carrier protein] + acyl carrier protein + CO2 | cytosol | 2.3.1.41 | - | -
2-methylpropionyl-ACPmalonyl-[acyl-carrier-protein] C-acyltransferase (decarboxylating) | 2-methylpropionyl-ACP,isobutyryl-ACP + H+ + Malonyl-[acyl-carrier protein] -> 4-methyl-3-oxo-pentanoyl-ACP + acyl carrier protein + CO2 | cytosol | 2.3.1.41 | (g.25402.CDS.2705 or g.25402.CDS.2297 or g.25402.CDS.2520) and g.25402.CDS.1926 | -
4-methyl-3-oxo-pentanoyl-ACPNADP+ oxidoreductase | 4-methyl-3-oxo-pentanoyl-ACP + H+ + NADPH <-> 4-methyl-3-hydroxy-pentanoyl-ACP + NADP+ | cytosol | 1.1.1.100 | g.25402.CDS.3703 or g.25402.CDS.4227 or g.25402.CDS.1027 or g.25402.CDS.1822 or g.25402.CDS.2621 or g.25402.CDS.1571 or g.25402.CDS.298 or g.25402.CDS.308 or g.25402.CDS.41 or g.25402.CDS.4190 or g.25402.CDS.1725 or g.25402.CDS.2622 or g.25402.CDS.3675 or g.25402.CDS.2506 or g.25402.CDS.3808 | -
3-methylbutanoyl-ACPmalonyl-[acyl-carrier-protein] C-acyltransferase (decarboxylating) | 3-methylbutanoyl-ACP,isovaleryl-ACP + H+ + Malonyl-[acyl-carrier protein] -> 5-methyl-3-oxo-hexanoyl-ACP + acyl carrier protein + CO2 | cytosol | 2.3.1.41 | (g.25402.CDS.2520 or g.25402.CDS.2297 or g.25402.CDS.2705) and g.25402.CDS.1926 | -
5-methyl-3-oxo-hexanoyl-ACPNADP+ oxidoreductase | 5-methyl-3-oxo-hexanoyl-ACP + H+ + NADPH <-> 5-methyl-3-hydroxy-hexanoyl-ACP + NADP+ | cytosol | 1.1.1.100 | g.25402.CDS.298 or g.25402.CDS.308 or g.25402.CDS.1571 or g.25402.CDS.1725 or g.25402.CDS.41 or g.25402.CDS.4190 or g.25402.CDS.2622 or g.25402.CDS.3808 or g.25402.CDS.3675 or g.25402.CDS.2506 or g.25402.CDS.3703 or g.25402.CDS.4227 or g.25402.CDS.1027 or g.25402.CDS.1822 or g.25402.CDS.2621 | -
5-methyl-3-hydroxy-hexanoyl-ACP hydro-lyase | 5-methyl-3-hydroxy-hexanoyl-ACP -> 5-methyl-trans-hex-2-enoyl-ACP + H2O | cytosol | 4.2.1.59 | - | -
5-methyl-trans-hex-2-enoyl-ACPNAD+ oxidoreductase (A-specific) | 5-methyl-trans-hex-2-enoyl-ACP + H+ + NADH -> 5-methyl-hexanoyl-ACP + NAD+ | cytosol | 1.3.1.9 | g.25402.CDS.732 or g.25402.CDS.4473 | -
5-methyl-hexanoyl-ACPmalonyl-[acyl-carrier-protein] C-acyltransferase (decarboxylating) | 5-methyl-hexanoyl-ACP + H+ + Malonyl-[acyl-carrier protein] -> 7-methyl-3-oxo-octanoyl-ACP + acyl carrier protein + CO2 | cytosol | 2.3.1.41 | g.25402.CDS.1926 and (g.25402.CDS.2520 or g.25402.CDS.2705 or g.25402.CDS.2297) | -
7-methyl-3-oxo-octanoyl-ACPNADP+ oxidoreductase | 7-methyl-3-oxo-octanoyl-ACP + H+ + NADPH <-> 7-methyl-3-hydroxy-octanoyl-ACP + NADP+ | cytosol | 1.1.1.100 | g.25402.CDS.1027 or g.25402.CDS.1822 or g.25402.CDS.2621 or g.25402.CDS.3703 or g.25402.CDS.4227 or g.25402.CDS.2622 or g.25402.CDS.3808 or g.25402.CDS.3675 or g.25402.CDS.2506 or g.25402.CDS.308 or g.25402.CDS.298 or g.25402.CDS.1571 or g.25402.CDS.1725 or g.25402.CDS.4190 or g.25402.CDS.41 | -
7-methyl-3-hydroxy-octanoyl-ACP hydro-lyase | 7-methyl-3-hydroxy-octanoyl-ACP -> 7-methyl-trans-oct-2-enoyl-ACP + H2O | cytosol | 4.2.1.59 | - | -
7-methyl-trans-oct-2-enoyl-ACPNAD+ oxidoreductase (A-specific) | 7-methyl-trans-oct-2-enoyl-ACP + H+ + NADH -> 7-methyl-octanoyl-ACP + NAD+ | cytosol | 1.3.1.9 | g.25402.CDS.732 or g.25402.CDS.4473 | -
7-methyl-octanoyl-ACPmalonyl-[acyl-carrier-protein] C-acyltransferase (decarboxylating) | 7-methyl-octanoyl-ACP + H+ + Malonyl-[acyl-carrier protein] -> 9-methyl-3-oxo-decanoyl-ACP + acyl carrier protein + CO2 | cytosol | 2.3.1.41 | g.25402.CDS.1926 and (g.25402.CDS.2705 or g.25402.CDS.2297 or g.25402.CDS.2520) | -
9-methyl-3-oxo-decanoyl-ACPNADP+ oxidoreductase | 9-methyl-3-oxo-decanoyl-ACP + H+ + NADPH <-> 9-methyl-3-hydroxy-decanoyl-ACP + NADP+ | cytosol | 1.1.1.100 | g.25402.CDS.2622 or g.25402.CDS.3808 or g.25402.CDS.3675 or g.25402.CDS.2506 or g.25402.CDS.1571 or g.25402.CDS.298 or g.25402.CDS.308 or g.25402.CDS.41 or g.25402.CDS.4190 or g.25402.CDS.1725 or g.25402.CDS.1027 or g.25402.CDS.1822 or g.25402.CDS.2621 or g.25402.CDS.3703 or g.25402.CDS.4227 | -
9-methyl-3-hydroxy-decanoyl-ACP hydro-lyase | 9-methyl-3-hydroxy-decanoyl-ACP -> 9-methyl-trans-dec-2-enoyl-ACP + H2O | cytosol | 4.2.1.59 | - | -
9-methyl-trans-dec-2-enoyl-ACPNAD+ oxidoreductase (A-specific) | 9-methyl-trans-dec-2-enoyl-ACP + H+ + NADH -> 9-methyl-decanoyl-ACP + NAD+ | cytosol | 1.3.1.9 | g.25402.CDS.4473 or g.25402.CDS.732 | -
9-methyl-decanoyl-ACPmalonyl-[acyl-carrier-protein] C-acyltransferase (decarboxylating) | 9-methyl-decanoyl-ACP + H+ + Malonyl-[acyl-carrier protein] -> 11-methyl-3-oxo-dodecanoyl-ACP + acyl carrier protein + CO2 | cytosol | 2.3.1.41 | (g.25402.CDS.2297 or g.25402.CDS.2705 or g.25402.CDS.2520) and g.25402.CDS.1926 | -
11-methyl-3-oxo-dodecanoyl-ACPNADP+ oxidoreductase | 11-methyl-3-oxo-dodecanoyl-ACP + H+ + NADPH <-> 11-methyl-3-hydroxy-dodecanoyl-ACP + NADP+ | cytosol | 1.1.1.100 | g.25402.CDS.308 or g.25402.CDS.298 or g.25402.CDS.1571 or g.25402.CDS.1725 or g.25402.CDS.4190 or g.25402.CDS.41 or g.25402.CDS.2622 or g.25402.CDS.3675 or g.25402.CDS.3808 or g.25402.CDS.2506 or g.25402.CDS.3703 or g.25402.CDS.4227 or g.25402.CDS.1027 or g.25402.CDS.2621 or g.25402.CDS.1822 | -
11-methyl-3-hydroxy-dodecanoyl-ACP hydro-lyase | 11-methyl-3-hydroxy-dodecanoyl-ACP -> 11-methyl-trans-dodec-2-enoyl-ACP + H2O | cytosol | 4.2.1.59 | - | -
11-methyl-trans-dodec-2-enoyl-ACPNAD+ oxidoreductase (A-specific) | 11-methyl-trans-dodec-2-enoyl-ACP + H+ + NADH -> 11-methyl-dodecanoyl-ACP + NAD+ | cytosol | 1.3.1.9 | g.25402.CDS.4473 or g.25402.CDS.732 | -
11-methyl-dodecanoyl-ACPmalonyl-[acyl-carrier-protein] C-acyltransferase (decarboxylating) | 11-methyl-dodecanoyl-ACP + H+ + Malonyl-[acyl-carrier protein] -> 13-methyl-3-oxo-tetra-decanoyl-ACP + acyl carrier protein + CO2 | cytosol | 2.3.1.41 | g.25402.CDS.1926 and (g.25402.CDS.2297 or g.25402.CDS.2705 or g.25402.CDS.2520) | -
13-methyl-3-oxo-tetra-decanoyl-ACPNADP+ oxidoreductase | 13-methyl-3-oxo-tetra-decanoyl-ACP + H+ + NADPH <-> 13-methyl-3-hydroxy-tetra-decanoyl-ACP + NADP+ | cytosol | 1.1.1.100 | g.25402.CDS.308 or g.25402.CDS.298 or g.25402.CDS.1571 or g.25402.CDS.1725 or g.25402.CDS.4190 or g.25402.CDS.41 or g.25402.CDS.2622 or g.25402.CDS.3675 or g.25402.CDS.3808 or g.25402.CDS.2506 or g.25402.CDS.3703 or g.25402.CDS.4227 or g.25402.CDS.1027 or g.25402.CDS.2621 or g.25402.CDS.1822 | -
13-methyl-3-hydroxy-tetra-decanoyl-ACP hydro-lyase | 13-methyl-3-hydroxy-tetra-decanoyl-ACP -> 13-methyl-trans-tetra-dec-2-enoyl-ACP + H2O | cytosol | 4.2.1.59 | - | -
13-methyl-trans-tetra-dec-2-enoyl-ACPNAD+ oxidoreductase (A-specific) | 13-methyl-trans-tetra-dec-2-enoyl-ACP + H+ + NADH -> 13-methyl-tetra-decanoyl-ACP + NAD+ | cytosol | 1.3.1.9 | g.25402.CDS.732 or g.25402.CDS.4473 | -
13-methyl-tetra-decanoyl-ACPmalonyl-[acyl-carrier-protein] C-acyltransferase (decarboxylating) | 13-methyl-tetra-decanoyl-ACP + H+ + Malonyl-[acyl-carrier protein] -> 15-methyl-3-oxo-hexa-decanoyl-ACP + acyl carrier protein + CO2 | cytosol | 2.3.1.41 | (g.25402.CDS.2520 or g.25402.CDS.2705 or g.25402.CDS.2297) and g.25402.CDS.1926 | -
15-methyl-3-oxo-hexa-decanoyl-ACPNADP+ oxidoreductase | 15-methyl-3-oxo-hexa-decanoyl-ACP + H+ + NADPH <-> 15-methyl-3-hydroxy-hexa-decanoyl-ACP + NADP+ | cytosol | 1.1.1.100 | g.25402.CDS.1027 or g.25402.CDS.1822 or g.25402.CDS.2621 or g.25402.CDS.3703 or g.25402.CDS.4227 or g.25402.CDS.2622 or g.25402.CDS.2506 or g.25402.CDS.3675 or g.25402.CDS.3808 or g.25402.CDS.1571 or g.25402.CDS.308 or g.25402.CDS.298 or g.25402.CDS.4190 or g.25402.CDS.41 or g.25402.CDS.1725 | -
15-methyl-3-hydroxy-hexa-decanoyl-ACP hydro-lyase | 15-methyl-3-hydroxy-hexa-decanoyl-ACP -> 15-methyl-trans-hexa-dec-2-enoyl-ACP + H2O | cytosol | 4.2.1.59 | - | -
15-methyl-trans-hexa-dec-2-enoyl-ACPNAD+ oxidoreductase (A-specific) | 15-methyl-trans-hexa-dec-2-enoyl-ACP + H+ + NADH -> 15-methyl-hexa-decanoyl-ACP + NAD+ | cytosol | 1.3.1.9 | g.25402.CDS.4473 or g.25402.CDS.732 | -
4-methyl-3-oxo-hexanoyl-ACPmalonyl-[acyl-carrier-protein] C-acyltransferase (decarboxylating) | 2-methylbutanoyl-ACP,2-methylbutyryl-ACP + H+ + Malonyl-[acyl-carrier protein] -> 4-methyl-3-oxo-hexanoyl-ACP + acyl carrier protein + CO2 | cytosol | 2.3.1.41 | g.25402.CDS.1926 and (g.25402.CDS.2297 or g.25402.CDS.2705 or g.25402.CDS.2520) | -
4-methyl-3-oxo-hexanoyl-ACPNADP+ oxidoreductase | 4-methyl-3-oxo-hexanoyl-ACP + H+ + NADPH <-> 4-methyl-3-hydroxy-hexanoyl-ACP + NADP+ | cytosol | 1.1.1.100 | g.25402.CDS.1571 or g.25402.CDS.298 or g.25402.CDS.308 or g.25402.CDS.41 or g.25402.CDS.4190 or g.25402.CDS.1725 or g.25402.CDS.2622 or g.25402.CDS.3808 or g.25402.CDS.3675 or g.25402.CDS.2506 or g.25402.CDS.3703 or g.25402.CDS.4227 or g.25402.CDS.1027 or g.25402.CDS.1822 or g.25402.CDS.2621 | -
4-methyl-3-hydroxy-hexanoyl-ACP hydro-lyase | 4-methyl-3-hydroxy-hexanoyl-ACP -> 4-methyl-trans-hex-2-enoyl-ACP + H2O | cytosol | 4.2.1.59 | - | -
4-methyl-trans-hex-2-enoyl-ACPNAD+ oxidoreductase (A-specific) | 4-methyl-trans-hex-2-enoyl-ACP + H+ + NADH -> 4-methyl-hexanoyl-ACP + NAD+ | cytosol | 1.3.1.9 | g.25402.CDS.732 or g.25402.CDS.4473 | -
4-methyl-hexanoyl-ACPmalonyl-[acyl-carrier-protein] C-acyltransferase (decarboxylating) | 4-methyl-hexanoyl-ACP + H+ + Malonyl-[acyl-carrier protein] -> 6-methyl-3-oxo-octanoyl-ACP + acyl carrier protein + CO2 | cytosol | 2.3.1.41 | g.25402.CDS.1926 and (g.25402.CDS.2520 or g.25402.CDS.2297 or g.25402.CDS.2705) | -
6-methyl-3-oxo-octanoyl-ACPNADP+ oxidoreductase | 6-methyl-3-oxo-octanoyl-ACP + H+ + NADPH <-> 6-methyl-3-hydroxy-octanoyl-ACP + NADP+ | cytosol | 1.1.1.100 | g.25402.CDS.3675 or g.25402.CDS.3808 or g.25402.CDS.2506 or g.25402.CDS.2622 or g.25402.CDS.1725 or g.25402.CDS.41 or g.25402.CDS.4190 or g.25402.CDS.308 or g.25402.CDS.298 or g.25402.CDS.1571 or g.25402.CDS.1822 or g.25402.CDS.2621 or g.25402.CDS.1027 or g.25402.CDS.4227 or g.25402.CDS.3703 | -
6-methyl-3-hydroxy-octanoyl-ACP hydro-lyase | 6-methyl-3-hydroxy-octanoyl-ACP -> 6-methyl-trans-oct-2-enoyl-ACP + H2O | cytosol | 4.2.1.59 | - | -
6-methyl-trans-oct-2-enoyl-ACPNAD+ oxidoreductase (A-specific) | 6-methyl-trans-oct-2-enoyl-ACP + H+ + NADH -> 6-methyl-octanoyl-ACP + NAD+ | cytosol | 1.3.1.9 | g.25402.CDS.4473 or g.25402.CDS.732 | -
6-methyl-octanoyl-ACPmalonyl-[acyl-carrier-protein] C-acyltransferase (decarboxylating) | 6-methyl-octanoyl-ACP + H+ + Malonyl-[acyl-carrier protein] -> 8-methyl-3-oxo-decanoyl-ACP + acyl carrier protein + CO2 | cytosol | 2.3.1.41 | (g.25402.CDS.2520 or g.25402.CDS.2297 or g.25402.CDS.2705) and g.25402.CDS.1926 | -
8-methyl-3-oxo-decanoyl-ACPNADP+ oxidoreductase | 8-methyl-3-oxo-decanoyl-ACP + H+ + NADPH <-> 8-methyl-3-hydroxy-decanoyl-ACP + NADP+ | cytosol | 1.1.1.100 | g.25402.CDS.2622 or g.25402.CDS.3675 or g.25402.CDS.3808 or g.25402.CDS.2506 or g.25402.CDS.1571 or g.25402.CDS.308 or g.25402.CDS.298 or g.25402.CDS.4190 or g.25402.CDS.41 or g.25402.CDS.1725 or g.25402.CDS.1027 or g.25402.CDS.2621 or g.25402.CDS.1822 or g.25402.CDS.3703 or g.25402.CDS.4227 | -
8-methyl-3-hydroxy-decanoyl-ACP hydro-lyase | 8-methyl-3-hydroxy-decanoyl-ACP -> 8-methyl-trans-dec-2-enoyl-ACP + H2O | cytosol | 4.2.1.59 | - | -
8-methyl-trans-dec-2-enoyl-ACPNAD+ oxidoreductase (A-specific) | 8-methyl-trans-dec-2-enoyl-ACP + H+ + NADH -> 8-methyl-decanoyl-ACP + NAD+ | cytosol | 1.3.1.9 | g.25402.CDS.4473 or g.25402.CDS.732 | -
8-methyl-decanoyl-ACPmalonyl-[acyl-carrier-protein] C-acyltransferase (decarboxylating) | 8-methyl-decanoyl-ACP + H+ + Malonyl-[acyl-carrier protein] -> 10-methyl-3-oxo-dodecanoyl-ACP + acyl carrier protein + CO2 | cytosol | 2.3.1.41 | g.25402.CDS.1926 and (g.25402.CDS.2705 or g.25402.CDS.2297 or g.25402.CDS.2520) | -
10-methyl-3-oxo-dodecanoyl-ACPNADP+ oxidoreductase | 10-methyl-3-oxo-dodecanoyl-ACP + H+ + NADPH <-> 10-methyl-3-hydroxy-dodecanoyl-ACP + NADP+ | cytosol | 1.1.1.100 | g.25402.CDS.308 or g.25402.CDS.298 or g.25402.CDS.1571 or g.25402.CDS.1725 or g.25402.CDS.41 or g.25402.CDS.4190 or g.25402.CDS.2622 or g.25402.CDS.2506 or g.25402.CDS.3675 or g.25402.CDS.3808 or g.25402.CDS.3703 or g.25402.CDS.4227 or g.25402.CDS.1027 or g.25402.CDS.2621 or g.25402.CDS.1822 | -
10-methyl-3-hydroxy-dodecanoyl-ACP hydro-lyase | 10-methyl-3-hydroxy-dodecanoyl-ACP -> 10-methyl-trans-dodec-2-enoyl-ACP + H2O | cytosol | 4.2.1.59 | - | -
10-methyl-trans-dodec-2-enoyl-ACPNAD+ oxidoreductase (A-specific) | 10-methyl-trans-dodec-2-enoyl-ACP + H+ + NADH -> 10-methyl-dodecanoyl-ACP + NAD+ | cytosol | 1.3.1.9 | g.25402.CDS.732 or g.25402.CDS.4473 | -
10-methyl-dodecanoyl-ACPmalonyl-[acyl-carrier-protein] C-acyltransferase (decarboxylating) | 10-methyl-dodecanoyl-ACP + H+ + Malonyl-[acyl-carrier protein] -> 12-methyl-3-oxo-tetra-decanoyl-ACP + acyl carrier protein + CO2 | cytosol | 2.3.1.41 | (g.25402.CDS.2705 or g.25402.CDS.2297 or g.25402.CDS.2520) and g.25402.CDS.1926 | -
12-methyl-3-oxo-tetra-decanoyl-ACPNADP+ oxidoreductase | 12-methyl-3-oxo-tetra-decanoyl-ACP + H+ + NADPH <-> 12-methyl-3-hydroxy-tetra-decanoyl-ACP + NADP+ | cytosol | 1.1.1.100 | g.25402.CDS.3703 or g.25402.CDS.4227 or g.25402.CDS.1027 or g.25402.CDS.1822 or g.25402.CDS.2621 or g.25402.CDS.298 or g.25402.CDS.308 or g.25402.CDS.1571 or g.25402.CDS.1725 or g.25402.CDS.4190 or g.25402.CDS.41 or g.25402.CDS.2622 or g.25402.CDS.3675 or g.25402.CDS.2506 or g.25402.CDS.3808 | -
12-methyl-3-hydroxy-tetra-decanoyl-ACP hydro-lyase | 12-methyl-3-hydroxy-tetra-decanoyl-ACP -> 12-methyl-trans-tetra-dec-2-enoyl-ACP + H2O | cytosol | 4.2.1.59 | - | -
12-methyl-trans-tetra-dec-2-enoyl-ACPNAD+ oxidoreductase (A-specific) | 12-methyl-trans-tetra-dec-2-enoyl-ACP + H+ + NADH -> 12-methyl-tetra-decanoyl-ACP + NAD+ | cytosol | 1.3.1.9 | g.25402.CDS.4473 or g.25402.CDS.732 | -
12-methyl-tetra-decanoyl-ACPmalonyl-[acyl-carrier-protein] C-acyltransferase (decarboxylating) | 12-methyl-tetra-decanoyl-ACP + H+ + Malonyl-[acyl-carrier protein] -> 14-methyl-3-oxo-hexa-decanoyl-ACP + acyl carrier protein + CO2 | cytosol | 2.3.1.41 | (g.25402.CDS.2520 or g.25402.CDS.2297 or g.25402.CDS.2705) and g.25402.CDS.1926 | -
14-methyl-3-oxo-hexa-decanoyl-ACPNADP+ oxidoreductase | 14-methyl-3-oxo-hexa-decanoyl-ACP + H+ + NADPH <-> 14-methyl-3-hydroxy-hexa-decanoyl-ACP + NADP+ | cytosol | 1.1.1.100 | g.25402.CDS.41 or g.25402.CDS.4190 or g.25402.CDS.1725 or g.25402.CDS.1571 or g.25402.CDS.298 or g.25402.CDS.308 or g.25402.CDS.3675 or g.25402.CDS.2506 or g.25402.CDS.3808 or g.25402.CDS.2622 or g.25402.CDS.4227 or g.25402.CDS.3703 or g.25402.CDS.1822 or g.25402.CDS.2621 or g.25402.CDS.1027 | -
14-methyl-3-hydroxy-hexa-decanoyl-ACP hydro-lyase | 14-methyl-3-hydroxy-hexa-decanoyl-ACP -> 14-methyl-trans-hexa-dec-2-enoyl-ACP + H2O | cytosol | 4.2.1.59 | - | -
14-methyl-trans-hexa-dec-2-enoyl-ACPNAD+ oxidoreductase (A-specific) | 14-methyl-trans-hexa-dec-2-enoyl-ACP + H+ + NADH -> 14-methyl-hexa-decanoyl-ACP + NAD+ | cytosol | 1.3.1.9 | g.25402.CDS.732 or g.25402.CDS.4473 | -
enoyl-[acyl-carrier-protein] reductase (NADH) (n-C10:0) | H+ + NADH + trans-Dec-2-enoyl-[acyl-carrier protein] -> Decanoyl-ACP (n-C10:0ACP) + NAD+ | cytosol | 1.3.1.9 | g.25402.CDS.732 or g.25402.CDS.4473 | -
3-oxoacyl-[acyl-carrier-protein] synthase (n-C12:0) | Decanoyl-ACP (n-C10:0ACP) + H+ + Malonyl-[acyl-carrier protein] -> 3-Oxododecanoyl-[acyl-carrier protein] + acyl carrier protein + CO2 | cytosol | 2.3.1.41 | ((g.25402.CDS.2520 or g.25402.CDS.2297 or g.25402.CDS.2705) and g.25402.CDS.1926) or g.25402.CDS.4349 or g.25402.CDS.2762 | -
3-oxoacyl-[acyl-carrier-protein] reductase (n-C12:0) | 3-Oxododecanoyl-[acyl-carrier protein] + H+ + NADPH <-> (R)-3-Hydroxydodecanoyl-[acyl-carrier protein] + NADP+ | cytosol | 1.1.1.100 | g.25402.CDS.1027 or g.25402.CDS.2621 or g.25402.CDS.1822 or g.25402.CDS.3703 or g.25402.CDS.4227 or g.25402.CDS.2622 or g.25402.CDS.3808 or g.25402.CDS.3675 or g.25402.CDS.2506 or g.25402.CDS.1571 or g.25402.CDS.308 or g.25402.CDS.298 or g.25402.CDS.41 or g.25402.CDS.4190 or g.25402.CDS.1725 | -
10-methyl-trans-undec-2-enoyl-ACPNAD+ oxidoreductase (A-specific) | 10-methyl-trans-undec-2-enoyl-ACP + H+ + NADH -> 10-methyl-undecanoyl-ACP + NAD+ | cytosol | 1.3.1.9 | g.25402.CDS.4473 or g.25402.CDS.732 | -
10-methyl-undecanoyl-ACPmalonyl-[acyl-carrier-protein] C-acyltransferase (decarboxylating) | 10-methyl-undecanoyl-ACP + H+ + Malonyl-[acyl-carrier protein] -> 12-methyl-3-oxo-tridecanoyl-ACP + acyl carrier protein + CO2 | cytosol | 2.3.1.41 | (g.25402.CDS.2520 or g.25402.CDS.2705 or g.25402.CDS.2297) and g.25402.CDS.1926 | -
12-methyl-3-oxo-tridecanoyl-ACPNADP+ oxidoreductase | 12-methyl-3-oxo-tridecanoyl-ACP + H+ + NADPH <-> 12-methyl-3-hydroxy-tridecanoyl-ACP + NADP+ | cytosol | 1.1.1.100 | g.25402.CDS.2622 or g.25402.CDS.3675 or g.25402.CDS.2506 or g.25402.CDS.3808 or g.25402.CDS.308 or g.25402.CDS.298 or g.25402.CDS.1571 or g.25402.CDS.1725 or g.25402.CDS.41 or g.25402.CDS.4190 or g.25402.CDS.1027 or g.25402.CDS.1822 or g.25402.CDS.2621 or g.25402.CDS.3703 or g.25402.CDS.4227 | -
enoyl-[acyl-carrier-protein] reductase (NADH) (n-C12:0) | H+ + NADH + trans-Dodec-2-enoyl-[acyl-carrier protein] -> Dodecanoyl-ACP (n-C12:0ACP) + NAD+ | cytosol | 1.3.1.9 | g.25402.CDS.732 or g.25402.CDS.4473 | -
enoyl-[acyl-carrier-protein] reductase (NADH) (n-C12:1) | H+ + NADH + trans-3-cis-5-dodecenoyl-[acyl-carrier protein] -> cis-dodec-5-enoyl-[acyl-carrier protein] (n-C12:1) + NAD+ | cytosol | 1.3.1.9 | - | -
3-oxoacyl-[acyl-carrier-protein] synthase (n-C14:1) | cis-dodec-5-enoyl-[acyl-carrier protein] (n-C12:1) + H+ + Malonyl-[acyl-carrier protein] -> 3-oxo-cis-myristol-7-eoyl-[acyl-carrier protein] + acyl carrier protein + CO2 | cytosol | 2.3.1.41 | - | -
12-methyl-trans-tridec-2-enoyl-ACPNAD+ oxidoreductase (A-specific) | 12-methyl-trans-tridec-2-enoyl-ACP + H+ + NADH -> 12-methyl-tridecanoyl-ACP + NAD+ | cytosol | 1.3.1.9 | g.25402.CDS.732 or g.25402.CDS.4473 | -
12-methyl-tridecanoyl-ACPmalonyl-[acyl-carrier-protein] C-acyltransferase (decarboxylating) | 12-methyl-tridecanoyl-ACP + H+ + Malonyl-[acyl-carrier protein] -> 14-methyl-3-oxo-pentadecanoyl-ACP + acyl carrier protein + CO2 | cytosol | 2.3.1.41 | (g.25402.CDS.2297 or g.25402.CDS.2705 or g.25402.CDS.2520) and g.25402.CDS.1926 | -
14-methyl-3-oxo-pentadecanoyl-ACPNADP+ oxidoreductase | 14-methyl-3-oxo-pentadecanoyl-ACP + H+ + NADPH <-> 14-methyl-3-hydroxy-pentadecanoyl-ACP + NADP+ | cytosol | 1.1.1.100 | g.25402.CDS.3703 or g.25402.CDS.4227 or g.25402.CDS.1027 or g.25402.CDS.2621 or g.25402.CDS.1822 or g.25402.CDS.298 or g.25402.CDS.308 or g.25402.CDS.1571 or g.25402.CDS.1725 or g.25402.CDS.41 or g.25402.CDS.4190 or g.25402.CDS.2622 or g.25402.CDS.3675 or g.25402.CDS.2506 or g.25402.CDS.3808 | -
enoyl-[acyl-carrier-protein] reductase (NADH) (n-C14:0) | H+ + NADH + trans-Tetradec-2-enoyl-[acyl-carrier protein] -> Myristoyl-ACP (n-C14:0ACP) + NAD+ | cytosol | 1.3.1.9 | g.25402.CDS.732 or g.25402.CDS.4473 | -
3-oxoacyl-[acyl-carrier-protein] synthase (n-C16:0) | H+ + Malonyl-[acyl-carrier protein] + Myristoyl-ACP (n-C14:0ACP) -> 3-Oxohexadecanoyl-[acyl-carrier protein] + acyl carrier protein + CO2 | cytosol | 2.3.1.41 | ((g.25402.CDS.2520 or g.25402.CDS.2297 or g.25402.CDS.2705) and g.25402.CDS.1926) or g.25402.CDS.4349 or g.25402.CDS.2762 | -
3-oxoacyl-[acyl-carrier-protein] reductase (n-C16:0) | 3-Oxohexadecanoyl-[acyl-carrier protein] + H+ + NADPH <-> R-3-hydroxypalmitoyl-[acyl-carrier protein] + NADP+ | cytosol | 1.1.1.100 | g.25402.CDS.3675 or g.25402.CDS.2506 or g.25402.CDS.3808 or g.25402.CDS.2622 or g.25402.CDS.41 or g.25402.CDS.4190 or g.25402.CDS.1725 or g.25402.CDS.1571 or g.25402.CDS.298 or g.25402.CDS.308 or g.25402.CDS.2621 or g.25402.CDS.1822 or g.25402.CDS.1027 or g.25402.CDS.4227 or g.25402.CDS.3703 | -
14-methyl-trans-pentadec-2-enoyl-ACPNAD+ oxidoreductase (A-specific) | 14-methyl-trans-pentadec-2-enoyl-ACP + H+ + NADH -> 14-methyl-pentadecanoyl-ACP + NAD+ | cytosol | 1.3.1.9 | g.25402.CDS.732 or g.25402.CDS.4473 | -
enoyl-[acyl-carrier-protein] reductase (NADH) (n-C16:0) | H+ + NADH + trans-Hexadec-2-enoyl-[acyl-carrier protein] -> NAD+ + Palmitoyl-ACP (n-C16:0ACP) | cytosol | 1.3.1.9 | g.25402.CDS.732 or g.25402.CDS.4473 | -
3-oxoacyl-[acyl-carrier-protein] synthase (n-C18:0) | H+ + Malonyl-[acyl-carrier protein] + Palmitoyl-ACP (n-C16:0ACP) -> 3-Oxooctadecanoyl-[acyl-carrier protein] + acyl carrier protein + CO2 | cytosol | 2.3.1.41 | (g.25402.CDS.2520 or g.25402.CDS.2705 or g.25402.CDS.2297) and g.25402.CDS.1926 | -
3-oxoacyl-[acyl-carrier-protein] reductase (n-C18:0) | 3-Oxooctadecanoyl-[acyl-carrier protein] + H+ + NADPH <-> (R)-3-Hydroxyoctadecanoyl-[acyl-carrier protein] + NADP+ | cytosol | 1.1.1.100 | g.25402.CDS.2621 or g.25402.CDS.1822 or g.25402.CDS.1027 or g.25402.CDS.4227 or g.25402.CDS.3703 or g.25402.CDS.3675 or g.25402.CDS.2506 or g.25402.CDS.3808 or g.25402.CDS.2622 or g.25402.CDS.41 or g.25402.CDS.4190 or g.25402.CDS.1725 or g.25402.CDS.1571 or g.25402.CDS.308 or g.25402.CDS.298 | -
enoyl-[acyl-carrier-protein] reductase (NADH) (n-C18:0) | H+ + NADH + trans-octadec-2-enoyl-[acyl-carrier protein] -> NAD+ + Octadecanoyl-ACP (n-C18:0ACP) | cytosol | 1.3.1.9 | g.25402.CDS.4473 or g.25402.CDS.732 | -
enoyl-[acyl-carrier-protein] reductase (NADH) (n-C4:0) | But-2-enoyl-[acyl-carrier protein] + H+ + NADH -> Butyryl-ACP (n-C4:0ACP) + NAD+ | cytosol | 1.3.1.9 | g.25402.CDS.4473 or g.25402.CDS.732 | -

Subsystem: Fatty acid synthesis